Pathway: Biotin metabolism - Hordeum vulgare subsp. vulgare (domesticated barley)
KEGG pathway hvg00780
Organism: Hordeum vulgare subsp. vulgare (domesticated barley) (Eukaryotes > Plants > Monocots > Grass family)
Derived from the reference map by orthology, which does not show that the pathway is active here.
Class: Metabolism > Metabolism of cofactors and vitamins

[Biotin biosynthesis, pimeloyl-ACP/CoA => biotin (module M00123, complete in this genome)]
Step 1: Pimeloyl-[acyl-carrier protein] => 8-Amino-7-oxononanoate. Pimeloyl-[acyl-carrier protein] + L-Alanine <=> 8-Amino-7-oxononanoate + Acyl-carrier protein + CO2 (R10124, EC 2.3.1.47). Catalysed by 8-amino-7-oxononanoate synthase: 123440234.
Step 2: New starting compound: Pimeloyl-CoA => 8-Amino-7-oxononanoate. Pimeloyl-CoA + L-Alanine <=> 8-Amino-7-oxononanoate + CoA + CO2 (R03210, EC 2.3.1.47). Catalysed by 8-amino-7-oxononanoate synthase: 123440234.
Step 3: 8-Amino-7-oxononanoate => 7,8-Diaminononanoate. S-Adenosyl-L-methionine + 8-Amino-7-oxononanoate <=> S-Adenosyl-4-methylthio-2-oxobutanoate + 7,8-Diaminononanoate (R03231, EC 2.6.1.62). Catalysed by bifunctional dethiobiotin synthetase / spermidine---8-amino-7-oxononanoate transaminase: 123401312.
Step 4: 7,8-Diaminononanoate => Dethiobiotin. ATP + 7,8-Diaminononanoate + CO2 <=> ADP + Orthophosphate + Dethiobiotin (R03182, EC 6.3.3.3). Catalysed by bifunctional dethiobiotin synthetase / spermidine---8-amino-7-oxononanoate transaminase: 123401312.
Step 5: Dethiobiotin => Biotin. Dethiobiotin + Sulfur donor + 2 S-Adenosyl-L-methionine + 2 e- + 2 H+ <=> Biotin + 2 L-Methionine + 2 5'-Deoxyadenosine (R01078, EC 2.8.1.6). Catalysed by biotin synthase: 123410372.

[Pimeloyl-ACP biosynthesis, BioC-BioH pathway, malonyl-ACP => pimeloyl-ACP (module M00572, partly present)]
Step 1: Malonyl-[acyl-carrier protein] => Malonyl-[acp] methyl ester. Reaction R09543. No gene is listed for this step.
Step 2: Malonyl-[acp] methyl ester => 3-Ketoglutaryl-[acp] methyl ester. Malonyl-[acp] methyl ester + Malonyl-[acyl-carrier protein] <=> 3-Ketoglutaryl-[acp] methyl ester + CO2 + Acyl-carrier protein (R10115, EC 2.3.1.179). Catalysed by 3-oxoacyl-[acyl-carrier-protein] synthase II: 123402956, 123407529, 123425303, 123426826, 123429550, 123429551, 123448566.
Step 3: 3-Ketoglutaryl-[acp] methyl ester => 3-Hydroxyglutaryl-[acp] methyl ester. 3-Ketoglutaryl-[acp] methyl ester + NADPH + H+ <=> 3-Hydroxyglutaryl-[acp] methyl ester + NADP+ (R10116, EC 1.1.1.100). Catalysed by 3-oxoacyl-[acyl-carrier protein] reductase: 123398351, 123399087, 123401160, 123402063, 123410249, 123426493, 123428914, 123439257, 123449484.
Step 4: 3-Hydroxyglutaryl-[acp] methyl ester => Enoylglutaryl-[acp] methyl ester. 3-Hydroxyglutaryl-[acp] methyl ester <=> Enoylglutaryl-[acp] methyl ester + H2O (R10117, EC 4.2.1.59). Catalysed by 3-hydroxyacyl-[acyl-carrier-protein] dehydratase: 123430534.
Step 5: Enoylglutaryl-[acp] methyl ester => Glutaryl-[acp] methyl ester. Enoylglutaryl-[acp] methyl ester + NADPH + H+ <=> Glutaryl-[acp] methyl ester + NADP+ (R10118, EC 1.3.1.10). Catalysed by enoyl-[acyl-carrier protein] reductase I: 123395356, 123407454.
Step 6: Glutaryl-[acp] methyl ester => 3-Ketopimeloyl-[acp] methyl ester. Glutaryl-[acp] methyl ester + Malonyl-[acyl-carrier protein] <=> 3-Ketopimeloyl-[acp] methyl ester + CO2 + Acyl-carrier protein (R10119, EC 2.3.1.179). Catalysed by 3-oxoacyl-[acyl-carrier-protein] synthase II: 123402956, 123407529, 123425303, 123426826, 123429550, 123429551, 123448566.
Step 7: 3-Ketopimeloyl-[acp] methyl ester => 3-Hydroxypimeloyl-[acp] methyl ester. 3-Ketopimeloyl-[acp] methyl ester + NADPH + H+ <=> 3-Hydroxypimeloyl-[acp] methyl ester + NADP+ (R10120, EC 1.1.1.100). Catalysed by 3-oxoacyl-[acyl-carrier protein] reductase: 123398351, 123399087, 123401160, 123402063, 123410249, 123426493, 123428914, 123439257, 123449484.
Step 8: 3-Hydroxypimeloyl-[acp] methyl ester => Enoylpimeloyl-[acp] methyl ester. 3-Hydroxypimeloyl-[acp] methyl ester <=> Enoylpimeloyl-[acp] methyl ester + H2O (R10121, EC 4.2.1.59). Catalysed by 3-hydroxyacyl-[acyl-carrier-protein] dehydratase: 123430534.
Step 9: Enoylpimeloyl-[acp] methyl ester => Pimeloyl-[acyl-carrier protein] methyl ester. Enoylpimeloyl-[acp] methyl ester + NADPH + H+ <=> Pimeloyl-[acyl-carrier protein] methyl ester + NADP+ (R10122, EC 1.3.1.10). Catalysed by enoyl-[acyl-carrier protein] reductase I: 123395356, 123407454.
Step 10: Pimeloyl-[acyl-carrier protein] methyl ester => Pimeloyl-[acyl-carrier protein]. Reaction R09725. No gene is listed for this step.

[Further reactions]
* 8-Amino-7-(carboxyamino)nonanoate => Dethiobiotin. 8-Amino-7-(carboxyamino)nonanoate + ATP <=> Dethiobiotin + ADP + Orthophosphate (R12934, EC 6.3.3.3). Catalysed by bifunctional dethiobiotin synthetase / spermidine---8-amino-7-oxononanoate transaminase: 123401312.
* 8-Amino-7-oxononanoate => 7,8-Diaminononanoate. Spermidine + 8-Amino-7-oxononanoate <=> N-(3-Aminopropyl)-4-aminobutanal + 7,8-Diaminononanoate (R13517, EC 2.6.1.127). Catalysed by bifunctional dethiobiotin synthetase / spermidine---8-amino-7-oxononanoate transaminase: 123401312.
* Biotin => Biotinyl-5'-AMP. ATP + Biotin <=> Diphosphate + Biotinyl-5'-AMP (R01074, EC 6.3.4.10, 6.3.4.11, 6.3.4.15, 6.3.4.9). Catalysed by biotin---protein ligase: 123402181.
* Biotinyl-5'-AMP => Holo-[carboxylase]. Biotinyl-5'-AMP + Apo-[carboxylase] <=> AMP + Holo-[carboxylase] (R05145, EC 6.3.4.10, 6.3.4.11, 6.3.4.15, 6.3.4.9). Catalysed by biotin---protein ligase: 123402181.

[Modules complete in this genome]
* Biotin biosynthesis, pimeloyl-ACP/CoA => biotin (M00123)
